Folate Metabolism in Psychrobacter arcticus 273 4
Subsystem of EMBL GEMs Psychrobacter arcticus 273 4, a genome-scale metabolic model of Psychrobacter arcticus 273 4. It holds 11 reactions and 12 genes.
The model file names no subsystems; reactions are grouped by the subsystem or pathway that their identifiers have in BiGG, VMH, KEGG or MetaCyc, so a group may be only a fragment of its pathway.

reaction | equation | compartment | EC | gene rule | PMID
GCALDD: Glycolaldehyde dehydrogenase | Glycolaldehyde + H2O + NAD+ → Glycolate + 2 H+ + NADH | cytosol | 1.2.1.21 | WP_011280619.1 | -
GLYCL: Glycine Cleavage System | Glycine + NAD+ + 5,6,7,8-Tetrahydrofolate → CO2 + 5,10-Methylenetetrahydrofolate + NADH + Ammonium | cytosol | 2.1.2.10 | WP_011279417.1 and WP_011280076.1 and WP_011280078.1 and WP_011280079.1 | -
MTHFD: Methylenetetrahydrofolate dehydrogenase (NADP) | 5,10-Methylenetetrahydrofolate + NADP+ ⇌ 5,10-Methenyltetrahydrofolate + NADPH | cytosol | 1.5.1.5 | WP_011279959.1 | -
MTHFC: Methenyltetrahydrofolate cyclohydrolase | H2O + 5,10-Methenyltetrahydrofolate ⇌ 10-Formyltetrahydrofolate + H+ | cytosol | 3.5.4.9 | WP_011279959.1 | -
THFAT: Tetrahydrofolate aminomethyltransferase | H2O + 5,10-Methenyltetrahydrofolate → 5-Formyltetrahydrofolate + H+ | cytosol | 2.1.2.10 | WP_011279598.1 | -
FOMETRi: Aminomethyltransferase | 5-Formyltetrahydrofolate + H+ → H2O + 5,10-Methenyltetrahydrofolate | cytosol | 2.1.2.10 | WP_011280922.1 | -
MTHFR3: 5 10 methylenetetrahydrofolatereductase  NADPH | 2 H+ + 5,10-Methylenetetrahydrofolate + NADPH → 5-Methyltetrahydrofolate + NADP+ | cytosol | 1.5.1.20 | WP_011280242.1 | -
HPPK: 2-amino-4-hydroxy-6-hydroxymethyldihydropteridine diphosphokinase | ATP + 2 Amino 4 hydroxy 6 hydroxymethyl 7 8 dihydropteridine → AMP + H+ + 2 Amino 4 hydroxy 6 hydroxymethyl 7 8 dihydropteridine diphosphate | cytosol | - | WP_011279428.1 | -
FOLD3: Dihydropteroate synthase | 4-Aminobenzoate + 2 Amino 4 hydroxy 6 hydroxymethyl 7 8 dihydropteridine diphosphate → Dihydropteroate + Diphosphate | cytosol | 2.5.1.15 | WP_011280998.1 | -
DHFOR2: Dihydrofolate reductase | 7,8-Dihydrofolate + NADP+ ⇌ NADPH + Folate | cytosol | - | WP_011281267.1 | -
FOLR2: Folate reductase | NADPH + Folate → 7,8-Dihydrofolate + NADP+ | cytosol | 1.5.1.3 | WP_011281267.1 | -